Organism: Brassica napus
Source: MapMan bin assignment (PLAZA 5.0)

Component DRD1 (4):
C03p57010, C04p62740, A04p25600, A03p45780

Component DMS3 (4):
A06p18510, A06p28130, C03p65710, C08p24250

Component RDM1 (4):
C05p40440, A03p42920, C03p52670, A05p26020

MapMan bin: Chromatin organisation > DNA methylation > RNA-directed DNA methylation (RdDM) pathway > DNA methylation accessory complex (DDR)
Identifier: 12.5.1.14
Parent bin: Chromatin organisation > DNA methylation > RNA-directed DNA methylation (RdDM) pathway
Child terms with annotated genes: Chromatin organisation > DNA methylation > RNA-directed DNA methylation (RdDM) pathway > DNA methylation accessory complex (DDR) > component DRD1 (4); Chromatin organisation > DNA methylation > RNA-directed DNA methylation (RdDM) pathway > DNA methylation accessory complex (DDR) > component DMS3 (4); Chromatin organisation > DNA methylation > RNA-directed DNA methylation (RdDM) pathway > DNA methylation accessory complex (DDR) > component RDM1 (4)
